Pathway: Cationic antimicrobial peptide (CAMP) resistance - Sediminicoccus rosea
KEGG pathway srf01503
Organism: Sediminicoccus rosea (Prokaryotes > Bacteria > Alphaproteobacteria > Sediminicoccus)
Projected from a reference pathway through KEGG orthologs, so not all of it need apply to this organism.
Class: Human Diseases > Drug resistance: antimicrobial

Cationic antimicrobial peptides (CAMPs) play an important role in host defense against microbial infection and are key components of the innate immune response. These are found among all classes of life ranging from prokaryotes to humans. In addition to the natural peptides, thousands of synthetic variants have been produced. CAMPs weaken the integrity of the bacterial inner and outer membranes and subsequently kill bacterial cells. On the other hand, bacteria have developed a number of mechanisms against CAMPs. These resistance mechanisms include decreased affinity to CAMPs by substitution of anionic cell surface constituents with cationic molecules; biosynthesis and crosslinking of cell envelope components; external trapping mechanisms that bind or neutralize the CAMPs by direct secretion of proteins, or the release of CAMPs binding molecules from the host cell surface; membrane efflux pumps; and production of peptidases.

Interactions and regulation (reference wiring, genes placed by orthology):
  LHU95_01490 [acrA]/LHU95_07215 [acrA]/LHU95_09095 [acrA] binds LHU95_01495 [acrB]/LHU95_07220 [acrB]/LHU95_09100 [acrB].
  The complex of LHU95_01490 [acrA]/LHU95_07215 [acrA]/LHU95_09095 [acrA] + LHU95_01495 [acrB]/LHU95_07220 [acrB]/LHU95_09100 [acrB] binds LHU95_03845 [tolC]/LHU95_11140 [tolC]/LHU95_13820 [tolC].
  lpxA activates KDO2-lipid A.

Genes:
  LHU95_03875: N-acetylmuramoyl-L-alanine amidase [K01448; EC 3.5.1.28]
  LHU95_01290: DegQ family serine endoprotease [K04771; EC 3.4.21.107]
  LHU95_12945: DegQ family serine endoprotease [K04771; EC 3.4.21.107]
  LHU95_19955: trypsin-like peptidase domain-containing protein [K04771; EC 3.4.21.107]
  LHU95_01490: efflux RND transporter periplasmic adaptor subunit [K03585]
  LHU95_07215: efflux RND transporter periplasmic adaptor subunit [K03585]
  LHU95_09095: efflux RND transporter periplasmic adaptor subunit [K03585]
  LHU95_01495: multidrug efflux RND transporter permease subunit [K18138]
  LHU95_07220: efflux RND transporter permease subunit [K18138]
  LHU95_09100: efflux RND transporter permease subunit [K18138]
  LHU95_03845: TolC family protein [K12340]
  LHU95_11140: TolC family outer membrane protein [K12340]
  LHU95_13820: TolC family protein [K12340]
  lpxA (LHU95_17265): acyl-ACP--UDP-N-acetylglucosamine O-acyltransferase [K00677; EC 2.3.1.129]
  LHU95_02315: lysylphosphatidylglycerol synthase domain-containing protein [K14205; EC 2.3.2.3]
